PHAs Metabolism in Vibrio natriegens NBRC 15636 = ATCC 14048 = DSM 759
Subsystem of model_VN_M9_vio-o2 (27410/group-assignment-2021-group_1_vibrio_natriegens_2021), a genome-scale metabolic model of Vibrio natriegens NBRC 15636 = ATCC 14048 = DSM 759. It holds 14 reactions and 2 genes.
The model file names no subsystems; reactions are grouped by the subsystem or pathway that their identifiers have in BiGG, VMH, KEGG or MetaCyc, so a group may be only a fragment of its pathway.

1. DPHAPC100
   CoA + C10:0-Medium-chain length Polyhydroxyalkanoate. → (R)-Hydroxydecanoyl-CoA + Medium-chain length Polyhydroxyalkanoate growing.  (cytosol)
   Genes: WP_020333499.1

2. PHAPC100
   (R)-Hydroxydecanoyl-CoA + Medium-chain length Polyhydroxyalkanoate growing. → CoA + C10:0-Medium-chain length Polyhydroxyalkanoate.  (cytosol)
   Genes: WP_014233788.1

3. PHAPC120
   (R)-3-Hydroxydodecanoyl-CoA + Medium-chain length Polyhydroxyalkanoate growing. → CoA + C12:0-Medium-chain length Polyhydroxyalkanoate.  (cytosol)
   Genes: WP_014233788.1

4. DPHAPC120
   CoA + C12:0-Medium-chain length Polyhydroxyalkanoate. → (R)-3-Hydroxydodecanoyl-CoA + Medium-chain length Polyhydroxyalkanoate growing.  (cytosol)
   Genes: WP_020333499.1

5. PHAPC121
   (R)-Hydroxydodecanoyl-5-en-CoA + Medium-chain length Polyhydroxyalkanoate growing. → CoA + C12:1-Medium-chain length Polyhydroxyalkanoate.  (cytosol)
   Genes: WP_014233788.1

6. DPHAPC121
   CoA + C12:1-Medium-chain length Polyhydroxyalkanoate. → (R)-Hydroxydodecanoyl-5-en-CoA + Medium-chain length Polyhydroxyalkanoate growing.  (cytosol)
   Genes: WP_020333499.1

7. PHAPC140
   (R)-3-hydroxytetradecanoyl-coa + Medium-chain length Polyhydroxyalkanoate growing. → CoA + C14:0-Medium-chain length Polyhydroxyalkanoate.  (cytosol)
   Genes: WP_014233788.1

8. DPHAPC140
   CoA + C14:0-Medium-chain length Polyhydroxyalkanoate. → (R)-3-hydroxytetradecanoyl-coa + Medium-chain length Polyhydroxyalkanoate growing.  (cytosol)
   Genes: WP_020333499.1

9. PHAPC141
   (R)-3-hydroxy-cis-myristol-7-eoyl-CoA + Medium-chain length Polyhydroxyalkanoate growing. → CoA + C14:1-Medium-chain length Polyhydroxyalkanoate.  (cytosol)
   Genes: WP_014233788.1

10. DPHAPC141
   CoA + C14:1-Medium-chain length Polyhydroxyalkanoate. → (R)-3-hydroxy-cis-myristol-7-eoyl-CoA + Medium-chain length Polyhydroxyalkanoate growing.  (cytosol)
   Genes: WP_020333499.1

11. PHAPC60
   (R)-Hydroxyhexanoyl-CoA + Medium-chain length Polyhydroxyalkanoate growing. → CoA + C6:0-Medium-chain length Polyhydroxyalkanoate  (cytosol)
   Genes: WP_014233788.1

12. DPHAPC60
   CoA + C6:0-Medium-chain length Polyhydroxyalkanoate → (R)-Hydroxyhexanoyl-CoA + Medium-chain length Polyhydroxyalkanoate growing.  (cytosol)
   Genes: WP_020333499.1

13. PHAPC80
   (R)-Hydroxyoctanoyl-CoA + Medium-chain length Polyhydroxyalkanoate growing. → CoA + C8:0-Medium-chain length Polyhydroxyalkanoate.  (cytosol)
   Genes: WP_014233788.1

14. DPHAPC80
   CoA + C8:0-Medium-chain length Polyhydroxyalkanoate. → (R)-Hydroxyoctanoyl-CoA + Medium-chain length Polyhydroxyalkanoate growing.  (cytosol)
   Genes: WP_020333499.1

Genes: WP_020333499.1, WP_014233788.1